CTP biosynthesis via de novo pathway in Cryobacterium arcticum

Class: Pyrimidine metabolism. Proteins placed by automatic annotation (unreviewed entries).

Sub-pathway: UDP from UMP (UMPK route)
Step 1 of 1: UMP kinase (EC 2.7.4.22). Genes: pyrH (PA27867_2051, A0A1B1BKR9), pyrH (CTB96_14535, A0A317ZSY8)
  UMP + ATP = UDP + ADP [RHEA:24400]

Sub-pathway: CTP from UDP
Step 2 of 2: CTP synthase (glutamine hydrolyzing) (EC 6.3.4.2). Genes: pyrG (CTB96_09755, A0A317ZUF2)
  UTP + L-glutamine + ATP + H2O = CTP + L-glutamate + ADP + phosphate + 2 H(+) [RHEA:26426]
  L-glutamine + H2O = L-glutamate + NH4(+) [RHEA:15889]
  UTP + NH4(+) + ATP = CTP + ADP + phosphate + 2 H(+) [RHEA:16597]
Step 2 of 2: CTP synthase (glutamine hydrolyzing) (EC 6.3.4.2). Genes: pyrG (PA27867_1197, A0A1B1BI20)
  UTP + L-glutamine + ATP + H2O = CTP + L-glutamate + ADP + phosphate + 2 H(+) [RHEA:26426]
  UTP + NH4(+) + ATP = CTP + ADP + phosphate + 2 H(+) [RHEA:16597]
  L-glutamine + H2O = L-glutamate + NH4(+) [RHEA:15889]
